Organism: Hymenobacter gummosus. Proteins placed by automatic annotation (unreviewed entries).

Sub-pathway: L-isoleucine from 2-oxobutanoate
Step 4 of 4: branched-chain-amino-acid transaminase (EC 2.6.1.42). Genes: ilvE (EJV47_10245, A0A3S0H5C4)
  L-leucine + 2-oxoglutarate = 4-methyl-2-oxopentanoate + L-glutamate [RHEA:18321]
  L-valine + 2-oxoglutarate = 3-methyl-2-oxobutanoate + L-glutamate [RHEA:24813]
  L-isoleucine + 2-oxoglutarate = (S)-3-methyl-2-oxopentanoate + L-glutamate [RHEA:24801]
Step 4 of 4: branched-chain-amino-acid transaminase (EC 2.6.1.42). Genes: EJV47_10830 (A0A431U3E0)
  L-isoleucine + 2-oxoglutarate = (S)-3-methyl-2-oxopentanoate + L-glutamate [RHEA:24801]
  L-leucine + 2-oxoglutarate = 4-methyl-2-oxopentanoate + L-glutamate [RHEA:18321]
  L-valine + 2-oxoglutarate = 3-methyl-2-oxobutanoate + L-glutamate [RHEA:24813]

Pathway: L-isoleucine biosynthesis (amino-acid biosynthesis) in Hymenobacter gummosus.
